# Slc1a1
Organism: Rattus norvegicus (translated from human by orthology)
Identifier: A0A8I6AVI3

Regulation collected from pathway and interaction resources:
- Cav1 inhibits Slc1a1 [SIGNOR; PMID 26690923]
- Prkca acts on Slc1a1 [HPRD, PhosphoPoint; PMID 12843260]
- Foxp3 regulates transcription of Slc1a1 [HTRIdb; PMID 20554955]
- Rfx1 induces transcription of Slc1a1 [ExTRI, GEREDB, NTNU.Curated; PMID 16723357]
- Binding partners, no direction known: Arl6ip5 [HPRD, SPIKE; PMID 11242046, 16189514]; Ewsr1 [HPRD, SPIKE; PMID 16189514, 16713569]